L-proline biosynthesis in Himantopus himantopus

Class: Amino-acid biosynthesis. Proteins placed by automatic annotation (unreviewed entries).

Sub-pathway: L-glutamate 5-semialdehyde from L-glutamate
Step 2 of 2: glutamate-5-semialdehyde dehydrogenase (EC 1.2.1.41); glutamate 5-kinase (EC 2.7.2.11). Genes: Aldh18a1 (HIMHIM_R14543, A0A7L1KRK4)
  L-glutamate 5-semialdehyde + phosphate + NADP(+) = L-glutamyl 5-phosphate + NADPH + H(+) [RHEA:19541]
  L-glutamate + ATP = L-glutamyl 5-phosphate + ADP [RHEA:14877]

Sub-pathway: L-glutamate 5-semialdehyde from L-ornithine
Step 1 of 1: ornithine aminotransferase (EC 2.6.1.13). Genes: Oat (HIMHIM_R11043, A0A7L1LG80)
  a 2-oxocarboxylate + L-ornithine = L-glutamate 5-semialdehyde + an L-alpha-amino acid [RHEA:13877]
  L-ornithine + 2-oxoglutarate = L-glutamate 5-semialdehyde + L-glutamate [RHEA:25160]

Sub-pathway: L-proline from L-glutamate 5-semialdehyde
Step 1 of 1: pyrroline-5-carboxylate reductase (EC 1.5.1.2). Genes: Pycr2 (HIMHIM_R03401, A0A7L1KKC5)
  L-proline + NAD(+) = (S)-1-pyrroline-5-carboxylate + NADH + 2 H(+) [RHEA:14105]
  L-proline + NADP(+) = (S)-1-pyrroline-5-carboxylate + NADPH + 2 H(+) [RHEA:14109]
Step 1 of 1: pyrroline-5-carboxylate reductase (EC 1.5.1.2). Genes: Pycr3 (HIMHIM_R08572, A0A7L1L5R9)
  L-proline + NADP(+) = (S)-1-pyrroline-5-carboxylate + NADPH + 2 H(+) [RHEA:14109]
  L-proline + NAD(+) = (S)-1-pyrroline-5-carboxylate + NADH + 2 H(+) [RHEA:14105]
